Organism: Triticum dicoccoides
Source: MapMan bin assignment (PLAZA 5.0)

TREX/THO trafficking complex (44):
- TRIDC2BG063780
- TRIDC2AG060310
- TRIDC5AG030840
- LOC119295350 (DEAD-box ATP-dependent RNA helicase 56-like)
- LOC119270552 (THO complex subunit 2-like)
- LOC119366303 (zinc finger CCCH domain-containing protein 32-like)
- LOC119362027 (THO complex subunit 4D-like)
- TRIDC3BG032590
- TRIDC6AG049730
- LOC119295681 (THO complex subunit 4B-like)
- TRIDC5BG046620
- LOC119323340 (uncharacterized LOC119323340)
- LOC119314807 (THO complex subunit 7B-like)
- LOC119301245 (THO complex subunit 3-like)
- LOC119336386 (THO complex subunit 4D-like)
- LOC119285296 (THO complex subunit 4A-like)
- TRIDC6BG058200
- TRIDC5AG026180
- LOC119286112 (THO complex subunit 4A-like)
- TRIDC4AG014210
- LOC119275509 (SMR domain-containing protein At5g58720-like)
- TRIDC3BG080750
- TRIDC5BG027330
- TRIDC4BG035870
- TRIDC3AG059960
- LOC119304376 (THO complex subunit 1-like)
- TRIDC1BG020420
- TRIDC1AG013880
- LOC119352964 (THO complex subunit 4D-like)
- TRIDC6AG061300
- LOC119267641 (SMR domain-containing protein At5g58720-like)
- LOC119317670 (uncharacterized LOC119317670)
- LOC119308781 (THO complex subunit 3-like)
- LOC119329098 (THO complex subunit 4D-like)
- TRIDC2AG076510
- TRIDC3AG029270
- LOC119309070 (THO complex subunit 6-like)
- LOC119349866 (DEAD-box ATP-dependent RNA helicase 15-like)
- LOC119363660 (THO complex subunit 4A-like)
- LOC119325737 (zinc finger CCCH domain-containing protein 19-like)
- LOC119323715 (THO complex subunit 7B-like)
- LOC119292311 (THO complex subunit 1-like)
- TRIDC3BG067710
- LOC119290801 (THO complex subunit 4A-like)

TREX-2 trafficking complex (17):
LOC119267973, LOC119275838, LOC119277511, LOC119282721, LOC119309290, LOC119336170, LOC119344151, LOC119353567, LOC119353777, LOC119362734, LOC119362960, TRIDC1BG048760, TRIDC3AG051020, TRIDC4AG019430, TRIDC5AG032500, TRIDC6AG054030, TRIDC6BG062870

Remodeling (11):
LOC119291462 LOC119353161 LOC119353230 LOC119360535 LOC119361658 LOC119362354 TRIDC1BG008260 TRIDC4AG004380 TRIDC5BG079500 TRIDC6AG032560 TRIDC6BG038870

MapMan bin: RNA processing > messenger ribonucleoparticle (mRNP) export
Identifier: 16.10
Parent bin: RNA processing
Child terms with annotated genes: RNA processing > messenger ribonucleoparticle (mRNP) export > TREX/THO mRNP trafficking complex (44); RNA processing > messenger ribonucleoparticle (mRNP) export > TREX-2 mRNP trafficking complex (17); RNA processing > messenger ribonucleoparticle (mRNP) export > mRNP remodeling (11)
